Nucleotide metabolism > purines > ribonucleotide (RN) anabolism > aminoimidazole RN carboxylase
Glycine max, MapMan bin assignment (PLAZA 5.0)

Identifier: 6.1.1.6
Parent bin: Nucleotide metabolism > purines > ribonucleotide (RN) anabolism

Genes assigned to this bin (3):
- LOC112997755 (phosphoribosylaminoimidazole carboxylase, chloroplastic)
- LOC100812377 (phosphoribosylaminoimidazole carboxylase, chloroplastic)
- LOC100787182 (phosphoribosylaminoimidazole carboxylase, chloroplastic)
